Organism: Triticum aestivum
Source: MapMan bin assignment (PLAZA 5.0)

Genes assigned to this bin (14):
- LOC123054887 (vacuolar cation/proton exchanger 3)
- LOC123132171 (putative vacuolar cation/proton exchanger 4)
- LOC123061291 (vacuolar cation/proton exchanger 1a)
- LOC123190340 (vacuolar cation/proton exchanger 1b)
- LOC123143709 (putative vacuolar cation/proton exchanger 4)
- LOC123046608 (vacuolar cation/proton exchanger 1b)
- LOC123054476 (vacuolar cation/proton exchanger 1b)
- LOC123092084 (vacuolar cation/proton exchanger 2)
- LOC123097302 (vacuolar cation/proton exchanger 2)
- LOC123133781 (putative vacuolar cation/proton exchanger 4)
- LOC123190726 (vacuolar cation/proton exchanger 3)
- LOC123047062 (vacuolar cation/proton exchanger 3)
- LOC123086045 (vacuolar cation/proton exchanger 2)
- LOC123078381 (vacuolar cation/proton exchanger 1a)

MapMan bin: Solute transport > carrier-mediated transport > CDF superfamily > CaCA family > cation antiporter (CAX)
Identifier: 24.2.9.1.1
Parent bin: Solute transport > carrier-mediated transport > CDF superfamily > CaCA family
